Organism: Paludibacter propionicigenes WB4, genome GCF_000183135.1 (Bacteroidota); 10 of 16 orthologous groups of one pathway present.

- RsmA, 16S rRNA A1518 and A1519 N6-dimethyltransferase RsmA/KsgA/DIM1 (COG0030; EC 2.1.1.182): PALPR_RS09235 (WP_041620358.1, 260 aa)
- RsmB, 16S rRNA C967 or C1407 C5-methylase, RsmB/RsmF family (COG0144; EC 2.1.1.176): PALPR_RS00625 (WP_013443656.1, 443 aa)
- RsmD, 16S rRNA G966 N2-methylase RsmD (COG0742; EC 2.1.1.171): PALPR_RS07390 (WP_013444993.1, 179 aa)
- RsmE, 16S rRNA U1498 N3-methylase RsmE (COG1385; EC 2.1.1.193): PALPR_RS06105 (WP_013444743.1, 233 aa)
- RsmG, 16S rRNA G527 N7-methylase RsmG (COG0357; EC 2.1.1.170): PALPR_RS03375 (WP_013444211.1, 206 aa)
- RmsH, 16S rRNA C1402 N4-methylase RsmH (COG0275; EC 2.1.1.199): PALPR_RS07530 (WP_013445021.1, 319 aa)
- RsmI, 16S rRNA C1402 (ribose-2'-O) methylase RsmI (COG0313; EC 2.1.1.198): PALPR_RS04085 (WP_148226421.1, 235 aa), PALPR_RS11755 (WP_013445857.1, 238 aa)
- RimM, 16S rRNA maturation factor RimM (COG0806): PALPR_RS07550 (WP_013445025.1, 172 aa)
- RsuA, 16S rRNA U516 or 23S rRNA U2605 pseudouridylate synthase RsuA (COG1187; EC 5.4.99.19): PALPR_RS01360 (WP_013443804.1, 514 aa), PALPR_RS09175 (WP_013445343.1, 320 aa)
- YbeY, 16S rRNA maturation RNase YbeY (COG0319): PALPR_RS07215 (WP_013444956.1, 138 aa)
Not found in this genome: RsmC (COG2813), IMP4 (COG2136), Nop10 (COG2260), Tsr3 (COG2042), GAR1 (COG3277), RlmE (COG0293)

Pathway or system: 16S rRNA modification.
